Cellular respiration > oxidative phosphorylation > NADH dehydrogenase complex > non-core modules > beta subcomplex > component NDUFB7
Phyllostachys edulis, MapMan bin assignment (PLAZA 5.0)

Identifier: 2.4.1.4.2.5
Parent bin: Cellular respiration > oxidative phosphorylation > NADH dehydrogenase complex > non-core modules > beta subcomplex

Genes assigned to this bin (3):
- PH02Gene00845
- PH02Gene13462
- PH02Gene20518
